One subsystem of EMBL GEMs Erwinia iniecta B120, a genome-scale metabolic model of Erwinia iniecta B120: 15 reactions and 31 genes.
The model file names no subsystems; reactions are grouped by the subsystem or pathway that their identifiers have in BiGG, VMH, KEGG or MetaCyc, so a group may be only a fragment of its pathway.

1. Alanyl aminopeptidase (cys-gly), EC 3.4.13.18
   Cys-Gly + H2O => L-Cysteine + Glycine  (cytosol)
   Genes: WP_052896514.1 or WP_052898331.1 or WP_052899681.1 or WP_052901267.1 or WP_052901269.1

2. Cysteine synthase  Thiosulfate, EC 2.5.1.47, 2.5.1.49, 4.2.99.8
   O-Acetyl-L-serine + Reduced thioredoxin + Thiosulfate <=> Acetate + L-Cysteine + H+ + Sulfite + Oxidized thioredoxin  (cytosol)
   Genes: WP_052899922.1

3. Cysteine Desulfhydrase, EC 4.4.1.8
   L-Cysteine + H2O => Hydrogen sulfide + Ammonium + Pyruvate  (cytosol)
   Genes: WP_052899181.1 or WP_052900451.1 or WP_052900828.1

4. Cysteine synthase, EC 2.5.1.65
   O-Acetyl-L-serine + Hydrogen sulfide => Acetate + L-Cysteine + H+  (cytosol)
   Genes: WP_052897056.1 or WP_052897073.1 or WP_052899283.1 or WP_052899922.1

5. Cysteine desulfurase
   L-Cysteine => L-Alanine + Sulfur  (cytosol)
   Genes: WP_052901269.1

6. Cysteine synthase, EC 2.5.1.47, 2.5.1.65
   O-Acetyl-L-serine + Hydrogen sulfide => Acetate + L-Cysteine  (cytosol)
   Genes: WP_052899922.1

7. Sulfite reductase  NADPH2, EC 1.8.1.2
   5 H+ + 3 NADPH + Sulfite => 3 H2O + Hydrogen sulfide + 3 NADP+  (cytosol)
   Genes: WP_052901156.1 or (WP_052899995.1 and WP_052899996.1)

8. D-cysteine desulfhydrase, EC 4.4.1.15
   D-Cysteine + H2O => Hydrogen sulfide + Ammonium + Pyruvate  (cytosol)
   Genes: WP_052900449.1 or WP_052900451.1

9. Sulfate adenyltransferase, EC 2.7.7.4
   ATP + GTP + H2O + Sulfate => Adenosine 5'-phosphosulfate + GDP + Phosphate + Diphosphate  (cytosol)
   Genes: WP_052902645.1 or (WP_052900002.1 and WP_052902462.1)

10. Adenylyl-sulfate kinase, EC 2.7.1.25
   Adenosine 5'-phosphosulfate + ATP => ADP + H+ + 3'-Phosphoadenylyl sulfate  (cytosol)
   Genes: WP_052897586.1

11. Phosphoadenylyl-sulfate reductase (thioredoxin), EC 1.8.4.8
   3'-Phosphoadenylyl sulfate + Reduced thioredoxin => 2 H+ + Adenosine 3',5'-bisphosphate + Sulfite + Oxidized thioredoxin  (cytosol)
   Genes: WP_052899997.1 or WP_052900532.1 or WP_052902485.1 or (WP_052899997.1 and WP_052900532.1) or (WP_052899997.1 and WP_052902485.1)

12. 3',5'-bisphosphate nucleotidase, EC 3.1.3.7
   H2O + Adenosine 3',5'-bisphosphate => AMP + Phosphate  (cytosol)
   Genes: WP_052898848.1

13. Phosphoadenylyl-sulfate reductase (glutaredoxin), EC 1.8.4.8
   Glutaredoxin (reduced) + 3'-Phosphoadenylyl sulfate => Glutaredoxin (oxidized) + 2 H+ + Adenosine 3',5'-bisphosphate + Sulfite  (cytosol)
   Genes: WP_052896601.1 or WP_052898663.1 or WP_052899997.1 or WP_052901674.1 or (WP_052896601.1 and WP_052899997.1) or (WP_052898663.1 and WP_052899997.1) or (WP_052899997.1 and WP_052901766.1) or (WP_052899997.1 and WP_052902822.1)

14. Serine O-acetyltransferase, EC 2.3.1.30
   Acetyl-CoA + L-Serine <=> O-Acetyl-L-serine + CoA  (cytosol)
   Genes: WP_052901757.1

15. O-acetyl-L-serine sulfhydrylase, EC 2.5.1.47
   O-Acetyl-L-serine + Thiosulfate => Acetate + S-Sulfo-L-cysteine  (cytosol)
   Genes: WP_052897056.1 or WP_052899922.1 or WP_052900412.1

Genes: WP_052897586.1, WP_052899922.1, WP_052896514.1, WP_052898331.1, WP_052899681.1, WP_052901267.1, WP_052901269.1, WP_052898848.1, WP_052900449.1, WP_052900451.1, WP_052899181.1, WP_052900828.1, WP_052897056.1, WP_052897073.1, WP_052899283.1, WP_052899997.1, WP_052900532.1, WP_052902485.1, WP_052896601.1, WP_052898663.1, WP_052901674.1, WP_052901766.1, WP_052902822.1, WP_052902645.1, WP_052900002.1, WP_052902462.1, WP_052901757.1, WP_052900412.1, WP_052901156.1, WP_052899995.1, WP_052899996.1

Subsystem: Cysteine Metabolism